Vesicle trafficking > post-Golgi trafficking > vesicle tethering > RAB-GTPase membrane association > RAB-GDI displacement factor (GDF) activities
Panicum hallii, MapMan bin assignment (PLAZA 5.0)

Identifier: 22.3.4.4.3
Parent bin: Vesicle trafficking > post-Golgi trafficking > vesicle tethering > RAB-GTPase membrane association
Child terms with annotated genes: Vesicle trafficking > post-Golgi trafficking > vesicle tethering > RAB-GTPase membrane association > RAB-GDI displacement factor (GDF) activities > A-class Rab-GDF protein (2); Vesicle trafficking > post-Golgi trafficking > vesicle tethering > RAB-GTPase membrane association > RAB-GDI displacement factor (GDF) activities > B-G-class Rab-GDF protein (9); Vesicle trafficking > post-Golgi trafficking > vesicle tethering > RAB-GTPase membrane association > RAB-GDI displacement factor (GDF) activities > H-class Rab-GDF protein (1)

Vesicle trafficking > post-Golgi trafficking > vesicle tethering > RAB-GTPase membrane association > RAB-GDI displacement factor (GDF) activities > A-class Rab-GDF protein (2):
Pahal.3G255300, Pahal.5G090700

Vesicle trafficking > post-Golgi trafficking > vesicle tethering > RAB-GTPase membrane association > RAB-GDI displacement factor (GDF) activities > B-G-class Rab-GDF protein (9):
- Pahal.3G243200
- Pahal.9G092900
- Pahal.5G509000
- Pahal.6G172400
- Pahal.8G003900
- Pahal.9G050000
- Pahal.6G176300
- Pahal.3G146900
- Pahal.5G107100

Vesicle trafficking > post-Golgi trafficking > vesicle tethering > RAB-GTPase membrane association > RAB-GDI displacement factor (GDF) activities > H-class Rab-GDF protein (1):
- Pahal.2G161900
